Bostr.25993s0208 targets (part 5 of 6)
Boechera stricta, PlantRegMap

Method: promoter scan with the factor's binding motif, no further support

Genes with the motif in their promoter, continued:
Bostr.26959s0234, Bostr.26959s0235, Bostr.26959s0240, Bostr.26959s0244, Bostr.26959s0249, Bostr.26959s0252, Bostr.26959s0256, Bostr.26959s0258, Bostr.26959s0261, Bostr.26959s0266, Bostr.26959s0272, Bostr.26959s0276, Bostr.26959s0278, Bostr.26959s0285, Bostr.26959s0286, Bostr.26959s0292, Bostr.26959s0295, Bostr.26959s0298, Bostr.26959s0307, Bostr.26959s0310, Bostr.26959s0315, Bostr.26959s0319, Bostr.26959s0323, Bostr.26959s0325, Bostr.26959s0343,
Bostr.26959s0345, Bostr.26959s0347, Bostr.26959s0352, Bostr.26959s0353, Bostr.26959s0366, Bostr.26959s0371, Bostr.26959s0372, Bostr.26959s0373, Bostr.26959s0375, Bostr.26959s0385, Bostr.26959s0387, Bostr.26959s0394, Bostr.26959s0396, Bostr.26959s0403, Bostr.26959s0406, Bostr.26959s0417, Bostr.26959s0418, Bostr.26959s0419, Bostr.26959s0422, Bostr.26959s0424, Bostr.26959s0430, Bostr.26959s0431, Bostr.26959s0432, Bostr.26959s0436, Bostr.26959s0437,
Bostr.26959s0439, Bostr.26959s0441, Bostr.27205s0001, Bostr.27299s0001, Bostr.2748s0001, Bostr.27895s0001, Bostr.27895s0006, Bostr.27895s0011, Bostr.27895s0012, Bostr.27895s0014, Bostr.27895s0017, Bostr.27895s0018, Bostr.27895s0020, Bostr.27895s0025, Bostr.27895s0026, Bostr.27895s0028, Bostr.27895s0034, Bostr.27895s0035, Bostr.27895s0038, Bostr.27895s0040, Bostr.27895s0041, Bostr.27895s0042, Bostr.27895s0043, Bostr.27895s0047, Bostr.27895s0048,
Bostr.27895s0057, Bostr.27895s0058, Bostr.27895s0059, Bostr.27895s0066, Bostr.27895s0070, Bostr.27895s0072, Bostr.27895s0076, Bostr.27895s0077, Bostr.27895s0080, Bostr.27895s0082, Bostr.27895s0083, Bostr.27895s0089, Bostr.27895s0092, Bostr.27895s0096, Bostr.27895s0103, Bostr.27895s0108, Bostr.27895s0112, Bostr.27895s0113, Bostr.27895s0116, Bostr.27895s0117, Bostr.27895s0121, Bostr.27895s0126, Bostr.27895s0133, Bostr.27895s0139, Bostr.27895s0141,
Bostr.27895s0145, Bostr.27895s0148, Bostr.27895s0149, Bostr.27895s0154, Bostr.27895s0158, Bostr.27895s0160, Bostr.27895s0161, Bostr.27895s0167, Bostr.27895s0168, Bostr.27895s0173, Bostr.27895s0174, Bostr.27991s0002, Bostr.27991s0003, Bostr.27991s0004, Bostr.27991s0005, Bostr.27991s0006, Bostr.27991s0008, Bostr.27991s0010, Bostr.27991s0013, Bostr.27991s0016, Bostr.27991s0018, Bostr.27991s0022, Bostr.27991s0025, Bostr.27991s0027, Bostr.27991s0034,
Bostr.27991s0037, Bostr.27991s0038, Bostr.27991s0040, Bostr.27991s0041, Bostr.27991s0051, Bostr.27991s0055, Bostr.27991s0057, Bostr.27991s0059, Bostr.27991s0066, Bostr.27991s0069, Bostr.27991s0070, Bostr.27991s0076, Bostr.27991s0079, Bostr.27991s0083, Bostr.27991s0084, Bostr.27991s0085, Bostr.27991s0086, Bostr.27991s0092, Bostr.27991s0093, Bostr.27991s0096, Bostr.27991s0097, Bostr.27991s0098, Bostr.27991s0106, Bostr.27991s0113, Bostr.27991s0116,
Bostr.27991s0121, Bostr.27991s0122, Bostr.27991s0125, Bostr.27991s0128, Bostr.27991s0131, Bostr.27991s0132, Bostr.27991s0133, Bostr.27991s0137, Bostr.27991s0145, Bostr.27991s0146, Bostr.27991s0147, Bostr.27991s0153, Bostr.27991s0156, Bostr.27991s0157, Bostr.27991s0159, Bostr.27991s0160, Bostr.27991s0161, Bostr.27991s0163, Bostr.27991s0165, Bostr.27991s0167, Bostr.27991s0168, Bostr.27991s0171, Bostr.27991s0173, Bostr.27991s0178, Bostr.27991s0182,
Bostr.27991s0185, Bostr.27991s0187, Bostr.27991s0190, Bostr.27991s0196, Bostr.27991s0202, Bostr.27991s0203, Bostr.27991s0204, Bostr.27991s0206, Bostr.27991s0207, Bostr.27991s0209, Bostr.27991s0210, Bostr.27991s0214, Bostr.27991s0217, Bostr.27991s0220, Bostr.27991s0221, Bostr.27991s0222, Bostr.28160s0001, Bostr.28243s0001, Bostr.28243s0003, Bostr.28243s0004, Bostr.28243s0007, Bostr.28243s0009, Bostr.28243s0012, Bostr.28243s0016, Bostr.28243s0018,
Bostr.28243s0023, Bostr.28243s0029, Bostr.28243s0030, Bostr.28243s0031, Bostr.28243s0036, Bostr.28243s0037, Bostr.28243s0038, Bostr.28243s0041, Bostr.28243s0043, Bostr.28243s0044, Bostr.28243s0045, Bostr.28243s0047, Bostr.28243s0048, Bostr.28243s0049, Bostr.28243s0051, Bostr.28243s0052, Bostr.28243s0053, Bostr.28243s0059, Bostr.28243s0064, Bostr.28243s0065, Bostr.28243s0067, Bostr.2837s0001, Bostr.28574s0001, Bostr.28581s0001, Bostr.28625s0004,
Bostr.28625s0007, Bostr.28625s0008, Bostr.28625s0009, Bostr.28625s0011, Bostr.28625s0015, Bostr.28625s0016, Bostr.28625s0017, Bostr.28625s0023, Bostr.28625s0025, Bostr.28625s0027, Bostr.28625s0028, Bostr.28625s0031, Bostr.28625s0032, Bostr.28625s0034, Bostr.28625s0036, Bostr.28625s0038, Bostr.28625s0040, Bostr.28625s0042, Bostr.28625s0050, Bostr.28625s0055, Bostr.28625s0061, Bostr.28625s0062, Bostr.28625s0065, Bostr.28625s0066, Bostr.28625s0068,
Bostr.28625s0074, Bostr.28625s0075, Bostr.28625s0076, Bostr.28625s0078, Bostr.28625s0081, Bostr.28625s0084, Bostr.28625s0086, Bostr.28625s0090, Bostr.28625s0091, Bostr.28625s0092, Bostr.28625s0095, Bostr.28625s0100, Bostr.28625s0109, Bostr.28625s0111, Bostr.28625s0113, Bostr.28625s0114, Bostr.28625s0117, Bostr.28625s0121, Bostr.28625s0127, Bostr.28625s0129, Bostr.28625s0133, Bostr.28625s0134, Bostr.28625s0144, Bostr.28625s0145, Bostr.28625s0148,
Bostr.28625s0149, Bostr.28625s0151, Bostr.28625s0152, Bostr.28625s0154, Bostr.28625s0156, Bostr.28625s0158, Bostr.28625s0160, Bostr.28625s0169, Bostr.28625s0170, Bostr.28625s0171, Bostr.28625s0173, Bostr.28625s0174, Bostr.28625s0175, Bostr.28625s0180, Bostr.28625s0185, Bostr.28625s0188, Bostr.28625s0189, Bostr.28625s0193, Bostr.28625s0195, Bostr.28625s0199, Bostr.28625s0202, Bostr.28625s0203, Bostr.28625s0205, Bostr.28625s0209, Bostr.28625s0212,
Bostr.28625s0213, Bostr.28625s0215, Bostr.28625s0220, Bostr.28625s0221, Bostr.28625s0222, Bostr.28625s0223, Bostr.28625s0225, Bostr.28625s0228, Bostr.28625s0229, Bostr.28625s0234, Bostr.28625s0235, Bostr.28625s0236, Bostr.28625s0238, Bostr.28625s0240, Bostr.28625s0244, Bostr.28625s0246, Bostr.28625s0248, Bostr.28625s0259, Bostr.28625s0260, Bostr.28625s0261, Bostr.28625s0264, Bostr.28625s0268, Bostr.28625s0276, Bostr.28625s0277, Bostr.28625s0283,
Bostr.28625s0285, Bostr.28625s0286, Bostr.28625s0291, Bostr.28625s0295, Bostr.28625s0296, Bostr.28625s0297, Bostr.28625s0301, Bostr.28625s0302, Bostr.28625s0304, Bostr.28625s0305, Bostr.28625s0306, Bostr.28625s0312, Bostr.28625s0315, Bostr.28625s0317, Bostr.28625s0321, Bostr.28741s0001, Bostr.28766s0001, Bostr.28794s0003, Bostr.28794s0005, Bostr.28794s0007, Bostr.28794s0010, Bostr.28794s0011, Bostr.28794s0013, Bostr.28794s0015, Bostr.28794s0016,
Bostr.28794s0019, Bostr.28794s0021, Bostr.28794s0022, Bostr.28794s0023, Bostr.28794s0026, Bostr.28794s0028, Bostr.28794s0030, Bostr.28794s0033, Bostr.28794s0034, Bostr.28794s0037, Bostr.28794s0040, Bostr.28830s0001, Bostr.2900s0001, Bostr.2902s0001, Bostr.2902s0002, Bostr.2902s0006, Bostr.2902s0010, Bostr.2902s0011, Bostr.2902s0018, Bostr.2902s0020, Bostr.2902s0021, Bostr.2902s0024, Bostr.2902s0025, Bostr.2902s0027, Bostr.2902s0028,
Bostr.2902s0031, Bostr.2902s0032, Bostr.2902s0033, Bostr.2902s0040, Bostr.2902s0041, Bostr.2902s0044, Bostr.2902s0051, Bostr.2902s0056, Bostr.2902s0059, Bostr.2902s0060, Bostr.2902s0062, Bostr.2902s0063, Bostr.2902s0069, Bostr.2902s0070, Bostr.2902s0072, Bostr.2902s0075, Bostr.2902s0076, Bostr.2902s0084, Bostr.2902s0086, Bostr.2902s0087, Bostr.2902s0092, Bostr.2902s0095, Bostr.2902s0096, Bostr.2902s0098, Bostr.2902s0099,
Bostr.2902s0102, Bostr.2902s0103, Bostr.2902s0107, Bostr.2902s0109, Bostr.2902s0112, Bostr.2902s0113, Bostr.2902s0119, Bostr.2902s0120, Bostr.2902s0126, Bostr.2902s0131, Bostr.2902s0135, Bostr.2902s0143, Bostr.2902s0145, Bostr.2902s0151, Bostr.2902s0152, Bostr.2902s0158, Bostr.2902s0159, Bostr.2902s0160, Bostr.2902s0161, Bostr.2902s0163, Bostr.2902s0167, Bostr.2902s0168, Bostr.2902s0171, Bostr.2902s0173, Bostr.2902s0174,
Bostr.2902s0177, Bostr.2902s0181, Bostr.2902s0182, Bostr.2902s0185, Bostr.2902s0189, Bostr.2902s0191, Bostr.2902s0192, Bostr.2902s0194, Bostr.2902s0195, Bostr.2902s0196, Bostr.2902s0197, Bostr.2902s0199, Bostr.2902s0202, Bostr.2902s0207, Bostr.2902s0210, Bostr.2902s0212, Bostr.2902s0216, Bostr.2902s0220, Bostr.2902s0221, Bostr.2902s0223, Bostr.2902s0224, Bostr.2902s0231, Bostr.2902s0234, Bostr.2902s0243, Bostr.2902s0245,
Bostr.2902s0247, Bostr.2902s0248, Bostr.2902s0255, Bostr.2902s0259, Bostr.2902s0261, Bostr.2902s0264, Bostr.2902s0269, Bostr.2902s0271, Bostr.2902s0272, Bostr.2902s0274, Bostr.2902s0278, Bostr.2902s0281, Bostr.2902s0283, Bostr.2902s0284, Bostr.2902s0287, Bostr.2902s0288, Bostr.2902s0291, Bostr.2902s0292, Bostr.2902s0293, Bostr.2902s0295, Bostr.2902s0298, Bostr.2902s0300, Bostr.2902s0302, Bostr.2902s0305, Bostr.2902s0306,
Bostr.2902s0308, Bostr.2902s0314, Bostr.2902s0316, Bostr.2902s0335, Bostr.2902s0341, Bostr.2902s0344, Bostr.2902s0347, Bostr.2902s0352, Bostr.2902s0357, Bostr.2902s0358, Bostr.2902s0360, Bostr.2902s0362, Bostr.2902s0364, Bostr.2902s0365, Bostr.2902s0368, Bostr.2902s0370, Bostr.2902s0373, Bostr.2902s0376, Bostr.2902s0377, Bostr.2902s0378, Bostr.2902s0379, Bostr.2902s0383, Bostr.2902s0386, Bostr.2902s0391, Bostr.2902s0393,
Bostr.2902s0394, Bostr.2902s0396, Bostr.2902s0398, Bostr.2902s0399, Bostr.2902s0401, Bostr.29044s0007, Bostr.29044s0014, Bostr.29044s0019, Bostr.29044s0020, Bostr.29044s0022, Bostr.29044s0026, Bostr.29044s0028, Bostr.29044s0029, Bostr.29044s0031, Bostr.29044s0032, Bostr.29044s0034, Bostr.29044s0040, Bostr.29044s0043, Bostr.29044s0046, Bostr.29044s0047, Bostr.29044s0049, Bostr.29044s0051, Bostr.29044s0052, Bostr.29044s0055, Bostr.29044s0056,
Bostr.29044s0059, Bostr.29044s0061, Bostr.29044s0064, Bostr.29044s0066, Bostr.29044s0072, Bostr.29044s0075, Bostr.29044s0076, Bostr.29044s0078, Bostr.29044s0083, Bostr.29044s0085, Bostr.29044s0087, Bostr.29044s0089, Bostr.29044s0090, Bostr.29044s0092, Bostr.29044s0093, Bostr.29044s0094, Bostr.29044s0097, Bostr.29044s0100, Bostr.29044s0101, Bostr.29044s0102, Bostr.29044s0107, Bostr.29044s0111, Bostr.29223s0004, Bostr.29223s0005, Bostr.29223s0014,
Bostr.29223s0016, Bostr.29223s0017, Bostr.29223s0019, Bostr.29223s0022, Bostr.29223s0030, Bostr.29223s0032, Bostr.29223s0034, Bostr.29223s0038, Bostr.29223s0048, Bostr.29223s0050, Bostr.29223s0055, Bostr.29223s0056, Bostr.29223s0061, Bostr.29223s0067, Bostr.29223s0068, Bostr.29223s0071, Bostr.29223s0073, Bostr.29223s0077, Bostr.29223s0080, Bostr.29223s0084, Bostr.29223s0087, Bostr.29223s0089, Bostr.29223s0095, Bostr.29223s0097, Bostr.29223s0100,
Bostr.29223s0101, Bostr.29223s0102, Bostr.29223s0105, Bostr.29223s0107, Bostr.29223s0109, Bostr.29223s0115, Bostr.29223s0122, Bostr.29223s0125, Bostr.29223s0126, Bostr.29223s0139, Bostr.29223s0142, Bostr.29223s0143, Bostr.29223s0147, Bostr.29223s0149, Bostr.29223s0150, Bostr.29223s0152, Bostr.29223s0155, Bostr.29223s0157, Bostr.29223s0158, Bostr.29223s0162, Bostr.29223s0169, Bostr.29223s0170, Bostr.29223s0173, Bostr.29223s0174, Bostr.29223s0189,
Bostr.29223s0190, Bostr.29223s0198, Bostr.29223s0199, Bostr.29223s0204, Bostr.29223s0207, Bostr.29223s0208, Bostr.29223s0209, Bostr.29223s0210, Bostr.29223s0211, Bostr.29246s0002, Bostr.29246s0003, Bostr.29246s0004, Bostr.29246s0008, Bostr.29246s0009, Bostr.29246s0013, Bostr.29246s0015, Bostr.29246s0019, Bostr.29246s0020, Bostr.29246s0022, Bostr.29246s0023, Bostr.29246s0024, Bostr.29246s0025, Bostr.29246s0031, Bostr.29246s0032, Bostr.29246s0034,
Bostr.29246s0035, Bostr.29246s0040, Bostr.29246s0042, Bostr.29246s0047, Bostr.29268s0007, Bostr.29268s0008, Bostr.29344s0002, Bostr.29344s0003, Bostr.29344s0004, Bostr.29344s0007, Bostr.29344s0018, Bostr.29375s0001, Bostr.29505s0005, Bostr.29505s0011, Bostr.29505s0012, Bostr.29505s0020, Bostr.29505s0022, Bostr.29505s0023, Bostr.29505s0026, Bostr.29505s0027, Bostr.29505s0034, Bostr.29505s0035, Bostr.29505s0037, Bostr.29505s0038, Bostr.29505s0039,
Bostr.29505s0042, Bostr.29514s0001, Bostr.29514s0013, Bostr.29514s0018, Bostr.29514s0019, Bostr.29514s0021, Bostr.29514s0025, Bostr.29514s0030, Bostr.29514s0032, Bostr.29514s0038, Bostr.29514s0041, Bostr.29514s0042, Bostr.29514s0044, Bostr.29514s0047, Bostr.29514s0050, Bostr.29514s0051, Bostr.29514s0052, Bostr.29514s0054, Bostr.29514s0055, Bostr.29514s0056, Bostr.29514s0057, Bostr.29514s0063, Bostr.29808s0002, Bostr.29808s0003, Bostr.29827s0002,
Bostr.29827s0014, Bostr.29827s0017, Bostr.29827s0021, Bostr.29827s0023, Bostr.29827s0024, Bostr.29827s0025, Bostr.29827s0027, Bostr.29827s0028, Bostr.29827s0029, Bostr.29827s0033, Bostr.29827s0034, Bostr.29827s0036, Bostr.29827s0037, Bostr.29827s0038, Bostr.29827s0040, Bostr.29827s0041, Bostr.29827s0043, Bostr.29827s0045, Bostr.29827s0046, Bostr.29827s0051, Bostr.29827s0052, Bostr.29827s0053, Bostr.29827s0054, Bostr.29827s0056, Bostr.29827s0063,
Bostr.29827s0069, Bostr.29827s0070, Bostr.29827s0075, Bostr.29827s0076, Bostr.29827s0077, Bostr.29827s0080, Bostr.29827s0082, Bostr.29827s0086, Bostr.29827s0087, Bostr.29827s0089, Bostr.29827s0092, Bostr.29827s0093, Bostr.29827s0094, Bostr.29827s0095, Bostr.29827s0100, Bostr.29827s0101, Bostr.29827s0107, Bostr.29827s0112, Bostr.29827s0115, Bostr.29827s0117, Bostr.29827s0123, Bostr.29827s0124, Bostr.29827s0128, Bostr.29827s0129, Bostr.29827s0130,
Bostr.29827s0133, Bostr.29827s0136, Bostr.29827s0143, Bostr.29827s0145, Bostr.29827s0146, Bostr.29827s0149, Bostr.29827s0150, Bostr.29827s0155, Bostr.29827s0161, Bostr.29827s0162, Bostr.29827s0163, Bostr.29827s0166, Bostr.29827s0168, Bostr.29827s0169, Bostr.29827s0170, Bostr.29827s0171, Bostr.29827s0175, Bostr.29827s0178, Bostr.29827s0186, Bostr.29827s0190, Bostr.29827s0193, Bostr.29827s0194, Bostr.29827s0195, Bostr.29827s0196, Bostr.29827s0200,
Bostr.29827s0202, Bostr.29827s0203, Bostr.29827s0205, Bostr.29827s0207, Bostr.29827s0209, Bostr.29827s0210, Bostr.29827s0216, Bostr.29827s0223, Bostr.29827s0226, Bostr.29827s0227, Bostr.29827s0228, Bostr.29827s0230, Bostr.29827s0231, Bostr.29827s0233, Bostr.29827s0237, Bostr.29827s0240, Bostr.29827s0242, Bostr.29827s0249, Bostr.29827s0250, Bostr.29827s0252, Bostr.29827s0253, Bostr.29827s0254, Bostr.29827s0262, Bostr.29827s0266, Bostr.29827s0270,
Bostr.29827s0271, Bostr.29827s0272, Bostr.29827s0285, Bostr.29827s0286, Bostr.29827s0289, Bostr.29827s0293, Bostr.29827s0297, Bostr.2983s0001, Bostr.2983s0002, Bostr.2983s0004, Bostr.2983s0009, Bostr.2983s0012, Bostr.2983s0013, Bostr.2983s0014, Bostr.2983s0015, Bostr.2983s0016, Bostr.2983s0017, Bostr.2983s0018, Bostr.2983s0023, Bostr.2983s0024, Bostr.2983s0027, Bostr.2983s0032, Bostr.2983s0033, Bostr.2983s0035, Bostr.2983s0041,
Bostr.2983s0044, Bostr.2983s0045, Bostr.2983s0047, Bostr.2983s0052, Bostr.2983s0055, Bostr.2983s0059, Bostr.2983s0063, Bostr.2983s0064, Bostr.2983s0067, Bostr.2983s0068, Bostr.2983s0074, Bostr.2983s0075, Bostr.2983s0077, Bostr.2983s0079, Bostr.2983s0081, Bostr.2983s0085, Bostr.2983s0086, Bostr.2983s0089, Bostr.2983s0091, Bostr.2983s0093, Bostr.2983s0094, Bostr.2983s0095, Bostr.2983s0096, Bostr.2983s0098, Bostr.2983s0099,
Bostr.2983s0100, Bostr.2983s0105, Bostr.2983s0111, Bostr.2983s0114, Bostr.2983s0121, Bostr.2983s0123, Bostr.2983s0125, Bostr.2983s0127, Bostr.2983s0128, Bostr.2983s0130, Bostr.2983s0136, Bostr.2983s0138, Bostr.2983s0141, Bostr.2983s0147, Bostr.2983s0148, Bostr.2983s0150, Bostr.2983s0152, Bostr.2983s0153, Bostr.2983s0168, Bostr.2983s0172, Bostr.2983s0174, Bostr.2983s0182, Bostr.2983s0186, Bostr.2983s0187, Bostr.2983s0189,
Bostr.2983s0191, Bostr.2983s0196, Bostr.2983s0197, Bostr.2983s0198, Bostr.2983s0203, Bostr.2983s0204, Bostr.2983s0206, Bostr.2983s0207, Bostr.2983s0208, Bostr.2983s0214, Bostr.2983s0216, Bostr.2983s0217, Bostr.2983s0219, Bostr.2983s0220, Bostr.2983s0221, Bostr.2983s0224, Bostr.2983s0225, Bostr.29863s0003, Bostr.30057s0001, Bostr.30057s0003, Bostr.30057s0004, Bostr.30057s0005, Bostr.30057s0006, Bostr.30057s0012, Bostr.30057s0013,
Bostr.30057s0016, Bostr.30057s0017, Bostr.30057s0022, Bostr.30057s0024, Bostr.30057s0025, Bostr.30057s0026, Bostr.30057s0027, Bostr.30057s0028, Bostr.30057s0045, Bostr.30057s0049, Bostr.30057s0051, Bostr.30057s0052, Bostr.30057s0057, Bostr.30057s0061, Bostr.30057s0064, Bostr.30057s0069, Bostr.30057s0080, Bostr.30057s0090, Bostr.30057s0091, Bostr.30057s0092, Bostr.30057s0099, Bostr.30057s0100, Bostr.30057s0103, Bostr.30222s0001, Bostr.30275s0001,
Bostr.30275s0003, Bostr.30275s0004, Bostr.30275s0011, Bostr.30275s0013, Bostr.30275s0015, Bostr.30275s0016, Bostr.30275s0024, Bostr.30275s0027, Bostr.30275s0030, Bostr.30275s0032, Bostr.30275s0033, Bostr.30275s0035, Bostr.30275s0037, Bostr.30275s0038, Bostr.30275s0039, Bostr.30275s0040, Bostr.30275s0042, Bostr.30275s0043, Bostr.30275s0044, Bostr.30275s0048, Bostr.30275s0049, Bostr.30275s0052, Bostr.30275s0053, Bostr.30275s0060, Bostr.30275s0061,
Bostr.30275s0067, Bostr.30275s0078, Bostr.30275s0081, Bostr.30275s0082, Bostr.30275s0084, Bostr.30275s0092, Bostr.30275s0100, Bostr.30275s0107, Bostr.30275s0108, Bostr.30275s0110, Bostr.30275s0114, Bostr.30275s0115, Bostr.30275s0123, Bostr.30275s0124, Bostr.30275s0128, Bostr.30275s0130, Bostr.30275s0132, Bostr.30275s0134, Bostr.30275s0138, Bostr.30275s0139, Bostr.30275s0140, Bostr.30275s0143, Bostr.30275s0144, Bostr.30275s0145, Bostr.30275s0146,
Bostr.30275s0151, Bostr.30275s0153, Bostr.30275s0158, Bostr.30275s0160, Bostr.30275s0164, Bostr.30275s0171, Bostr.30275s0172, Bostr.30275s0173, Bostr.30275s0174, Bostr.30275s0176, Bostr.30275s0178, Bostr.30275s0180, Bostr.30275s0181, Bostr.30275s0182, Bostr.30275s0184, Bostr.30275s0185, Bostr.30275s0186, Bostr.30275s0199, Bostr.30275s0201, Bostr.30275s0206, Bostr.30275s0211, Bostr.30275s0222, Bostr.30275s0223, Bostr.30275s0226, Bostr.30275s0230,
Bostr.30275s0233, Bostr.30275s0236, Bostr.30275s0237, Bostr.30275s0242, Bostr.30275s0244, Bostr.30275s0248, Bostr.30275s0249, Bostr.30275s0250, Bostr.30275s0253, Bostr.30275s0256, Bostr.30275s0258, Bostr.30275s0260, Bostr.30275s0261, Bostr.30275s0262, Bostr.30275s0263, Bostr.30275s0264, Bostr.30275s0268, Bostr.30275s0272, Bostr.30275s0273, Bostr.30275s0276, Bostr.30275s0277, Bostr.30275s0279, Bostr.30275s0280, Bostr.30275s0281, Bostr.30275s0284,
Bostr.30275s0286, Bostr.30275s0287, Bostr.30275s0296, Bostr.30275s0305, Bostr.30275s0307, Bostr.30275s0309, Bostr.30275s0311, Bostr.30275s0313, Bostr.30275s0314, Bostr.30275s0315, Bostr.30275s0323, Bostr.30275s0324, Bostr.30275s0325, Bostr.30275s0327, Bostr.30275s0329, Bostr.30275s0340, Bostr.30275s0343, Bostr.30275s0344, Bostr.30275s0345, Bostr.30275s0352, Bostr.30275s0355, Bostr.30275s0356, Bostr.30275s0359, Bostr.30275s0360, Bostr.30275s0379,
Bostr.30275s0381, Bostr.30275s0382, Bostr.30275s0388, Bostr.30275s0389, Bostr.30275s0391, Bostr.30275s0400, Bostr.30275s0401, Bostr.30275s0402, Bostr.30275s0403, Bostr.30275s0405, Bostr.30275s0412, Bostr.30275s0413, Bostr.30275s0414, Bostr.30275s0423, Bostr.30275s0426, Bostr.30275s0429, Bostr.30275s0436, Bostr.30275s0438, Bostr.30275s0441, Bostr.30275s0442, Bostr.30275s0448, Bostr.30275s0450, Bostr.30275s0454, Bostr.30275s0456, Bostr.30275s0462,
Bostr.30275s0468, Bostr.30275s0473, Bostr.30275s0474, Bostr.30275s0475, Bostr.30275s0476, Bostr.30275s0478, Bostr.30275s0479, Bostr.30275s0483, Bostr.30275s0484, Bostr.30275s0486, Bostr.30275s0488, Bostr.30275s0489, Bostr.30287s0001, Bostr.30312s0001, Bostr.30456s0001, Bostr.3053s0001, Bostr.3053s0010, Bostr.3053s0015, Bostr.30671s0001, Bostr.3127s0002, Bostr.3148s0002, Bostr.3148s0003, Bostr.3148s0005, Bostr.3148s0008, Bostr.3148s0010,
Bostr.3148s0014, Bostr.3148s0015, Bostr.3148s0017, Bostr.3148s0019, Bostr.3148s0020, Bostr.3148s0022, Bostr.3148s0024, Bostr.3148s0030, Bostr.3148s0032, Bostr.3148s0034, Bostr.3148s0037, Bostr.3148s0038, Bostr.3148s0042, Bostr.3148s0044, Bostr.3148s0047, Bostr.3148s0049, Bostr.3148s0052, Bostr.3148s0054, Bostr.3148s0056, Bostr.3148s0060, Bostr.3148s0062, Bostr.3148s0067, Bostr.3148s0072, Bostr.3148s0079, Bostr.3148s0080,
Bostr.3148s0082, Bostr.3148s0083, Bostr.3148s0086, Bostr.3148s0089, Bostr.3148s0092, Bostr.3148s0095, Bostr.3148s0096, Bostr.3148s0097, Bostr.3148s0102, Bostr.3148s0103, Bostr.3148s0105, Bostr.3148s0106, Bostr.3148s0109, Bostr.3148s0113, Bostr.3148s0116, Bostr.3148s0120, Bostr.3148s0121, Bostr.3148s0122, Bostr.3148s0123, Bostr.3148s0124, Bostr.3148s0126, Bostr.3148s0127, Bostr.3148s0129, Bostr.3148s0132, Bostr.3148s0134,
Bostr.3148s0135, Bostr.3148s0140, Bostr.3148s0143, Bostr.3148s0152, Bostr.3148s0154, Bostr.3148s0161, Bostr.3148s0166, Bostr.3148s0167, Bostr.3148s0168, Bostr.3148s0170, Bostr.3148s0173, Bostr.3148s0179, Bostr.3148s0181, Bostr.3148s0182, Bostr.3148s0192, Bostr.3148s0193, Bostr.3148s0195, Bostr.3148s0196, Bostr.3148s0198, Bostr.3148s0199, Bostr.3148s0202, Bostr.3148s0203, Bostr.3148s0205, Bostr.3148s0207, Bostr.3148s0208,
Bostr.3148s0210, Bostr.3148s0212, Bostr.3148s0217, Bostr.3148s0218, Bostr.3148s0221, Bostr.3148s0224, Bostr.3148s0225, Bostr.3148s0226, Bostr.3148s0228, Bostr.3148s0229, Bostr.3148s0233, Bostr.3148s0234, Bostr.3148s0235, Bostr.3148s0238, Bostr.3148s0244, Bostr.3148s0245, Bostr.3148s0248, Bostr.3148s0251, Bostr.3148s0252, Bostr.3148s0253, Bostr.3148s0257, Bostr.3148s0258, Bostr.3148s0261, Bostr.3148s0262, Bostr.3148s0265,
Bostr.3148s0266, Bostr.3148s0270, Bostr.3148s0275, Bostr.3148s0277, Bostr.3148s0280, Bostr.3148s0282, Bostr.3148s0283, Bostr.3279s0001, Bostr.3279s0004, Bostr.3279s0010, Bostr.3279s0019, Bostr.3279s0021, Bostr.3279s0022, Bostr.3279s0026, Bostr.3279s0028, Bostr.3279s0033, Bostr.3279s0037, Bostr.3279s0038, Bostr.3288s0001, Bostr.3288s0003, Bostr.3288s0004, Bostr.3288s0007, Bostr.3288s0015, Bostr.3288s0018, Bostr.3288s0020,
Bostr.3288s0021, Bostr.3288s0023, Bostr.3288s0025, Bostr.3288s0026, Bostr.3288s0027, Bostr.3288s0028, Bostr.3288s0033, Bostr.3288s0034, Bostr.3288s0035, Bostr.3288s0040, Bostr.3288s0042, Bostr.3288s0043, Bostr.3288s0044, Bostr.3288s0045, Bostr.3288s0046, Bostr.3288s0047, Bostr.3288s0049, Bostr.3288s0050, Bostr.3288s0054, Bostr.3288s0055, Bostr.3288s0063, Bostr.3288s0064, Bostr.3288s0067, Bostr.3288s0068, Bostr.3288s0070,
Bostr.3288s0074, Bostr.3288s0075, Bostr.3288s0078, Bostr.3288s0083, Bostr.3288s0085, Bostr.3288s0086, Bostr.3288s0087, Bostr.3288s0088, Bostr.3288s0093, Bostr.3288s0096, Bostr.3288s0097, Bostr.3288s0108, Bostr.3288s0111, Bostr.3288s0114, Bostr.3288s0117, Bostr.3288s0118, Bostr.3288s0120, Bostr.3288s0121, Bostr.3288s0122, Bostr.3288s0123, Bostr.3288s0124, Bostr.3288s0132, Bostr.3288s0135, Bostr.3288s0142, Bostr.3288s0143,
Bostr.3288s0148, Bostr.3288s0149, Bostr.3288s0153, Bostr.3288s0155, Bostr.3288s0164, Bostr.3288s0166, Bostr.3288s0167, Bostr.3288s0168, Bostr.3288s0169, Bostr.3288s0173, Bostr.3288s0181, Bostr.3288s0184, Bostr.3288s0185, Bostr.3288s0187, Bostr.3288s0192, Bostr.3288s0195, Bostr.3288s0196, Bostr.3288s0199, Bostr.3288s0201, Bostr.3288s0204, Bostr.3288s0206, Bostr.3288s0207, Bostr.3288s0208, Bostr.3288s0209, Bostr.3288s0210,
Bostr.3288s0212, Bostr.3288s0213, Bostr.3359s0004, Bostr.3359s0005, Bostr.3359s0007, Bostr.3359s0008, Bostr.3359s0011, Bostr.3359s0017, Bostr.3359s0018, Bostr.3359s0025, Bostr.3359s0030, Bostr.3359s0040, Bostr.3359s0048, Bostr.3359s0053, Bostr.3359s0054, Bostr.3359s0055, Bostr.3359s0057, Bostr.3359s0061, Bostr.3359s0062, Bostr.3359s0063, Bostr.3359s0067, Bostr.3359s0068, Bostr.3359s0076, Bostr.3359s0077, Bostr.3359s0078,
Bostr.3359s0079, Bostr.3359s0084, Bostr.3359s0085, Bostr.3359s0086, Bostr.3359s0094, Bostr.3359s0098, Bostr.3359s0104, Bostr.3359s0105, Bostr.3359s0107, Bostr.3359s0108, Bostr.3359s0114, Bostr.3359s0120, Bostr.3359s0126, Bostr.3359s0127, Bostr.3359s0133, Bostr.3359s0135, Bostr.3359s0138, Bostr.3359s0139, Bostr.3359s0141, Bostr.3359s0142, Bostr.3359s0143, Bostr.3359s0144, Bostr.3359s0146, Bostr.3359s0147, Bostr.3359s0151,
Bostr.3359s0152, Bostr.3359s0155, Bostr.3359s0157, Bostr.3359s0164, Bostr.3359s0165, Bostr.3359s0168, Bostr.3359s0172, Bostr.3359s0173, Bostr.3359s0180, Bostr.3359s0183, Bostr.3359s0184, Bostr.3359s0185, Bostr.3359s0186, Bostr.3640s0001, Bostr.3640s0010, Bostr.3640s0017, Bostr.3640s0020, Bostr.3640s0022, Bostr.3640s0028, Bostr.3640s0029, Bostr.3640s0030, Bostr.3640s0033, Bostr.3640s0036, Bostr.3640s0037, Bostr.3640s0040,
Bostr.3640s0044, Bostr.3640s0046, Bostr.3640s0048, Bostr.3640s0049, Bostr.3640s0051, Bostr.3640s0053, Bostr.3640s0055, Bostr.3640s0056, Bostr.3640s0060, Bostr.3640s0064, Bostr.3640s0066, Bostr.3640s0070, Bostr.3640s0071, Bostr.3640s0072, Bostr.3640s0074, Bostr.3640s0075, Bostr.3640s0076, Bostr.3640s0077, Bostr.3640s0080, Bostr.3640s0082, Bostr.3640s0083, Bostr.3640s0084, Bostr.3640s0086, Bostr.3640s0088, Bostr.3640s0089,
Bostr.3640s0090, Bostr.3640s0091, Bostr.3640s0092, Bostr.3640s0096, Bostr.3640s0100, Bostr.3640s0104, Bostr.3640s0109, Bostr.3640s0115, Bostr.3640s0118, Bostr.3640s0121, Bostr.3640s0128, Bostr.3640s0131, Bostr.3640s0133, Bostr.3640s0134, Bostr.3640s0135, Bostr.3640s0138, Bostr.3640s0141, Bostr.3640s0142, Bostr.3640s0143, Bostr.3640s0145, Bostr.3640s0147, Bostr.3640s0150, Bostr.3640s0154, Bostr.3640s0155, Bostr.3640s0157,
Bostr.3640s0158, Bostr.3640s0159, Bostr.3640s0161, Bostr.3640s0162, Bostr.3640s0174, Bostr.3640s0176, Bostr.3640s0178, Bostr.3751s0004, Bostr.3751s0009, Bostr.3751s0014, Bostr.3751s0019, Bostr.3751s0021, Bostr.3751s0022, Bostr.3751s0030, Bostr.3751s0037, Bostr.3751s0043, Bostr.3751s0046, Bostr.3853s0001, Bostr.3877s0007, Bostr.3877s0012, Bostr.3877s0014, Bostr.3877s0018, Bostr.3877s0019, Bostr.3877s0021, Bostr.3877s0022,
Bostr.3877s0024, Bostr.3877s0031, Bostr.3877s0037, Bostr.3877s0042, Bostr.3877s0047, Bostr.3877s0048, Bostr.3877s0052, Bostr.3877s0059, Bostr.3877s0060, Bostr.3877s0063, Bostr.4241s0001, Bostr.4262s0001, Bostr.4485s0002, Bostr.4485s0003, Bostr.4485s0004, Bostr.4485s0009, Bostr.4485s0012, Bostr.4485s0016, Bostr.4485s0017, Bostr.4575s0001, Bostr.4824s0003, Bostr.4824s0004, Bostr.4824s0006, Bostr.4824s0014, Bostr.4824s0015,
Bostr.4824s0026, Bostr.4824s0030, Bostr.4824s0034, Bostr.4824s0035, Bostr.4824s0040, Bostr.4824s0042, Bostr.4824s0043, Bostr.4824s0046, Bostr.4824s0048, Bostr.4824s0050, Bostr.4824s0051, Bostr.4824s0052, Bostr.4824s0054, Bostr.4824s0055, Bostr.4824s0057, Bostr.4824s0061, Bostr.4824s0062, Bostr.4824s0063, Bostr.4824s0064, Bostr.4824s0066, Bostr.4824s0072, Bostr.4825s0003, Bostr.4825s0005, Bostr.4825s0006, Bostr.4825s0007,
Bostr.4825s0009, Bostr.4825s0011, Bostr.4825s0013, Bostr.4825s0014, Bostr.4825s0021, Bostr.4825s0022, Bostr.4825s0023, Bostr.4825s0024, Bostr.5022s0003, Bostr.5022s0006, Bostr.5022s0007, Bostr.5022s0011, Bostr.5022s0012, Bostr.5022s0014, Bostr.5022s0016, Bostr.5022s0017, Bostr.5022s0022, Bostr.5022s0023, Bostr.5022s0029, Bostr.5022s0032, Bostr.5022s0033, Bostr.5022s0034, Bostr.5022s0037, Bostr.5022s0040, Bostr.5022s0041,
Bostr.5022s0042, Bostr.5022s0043, Bostr.5022s0049, Bostr.5022s0050, Bostr.5022s0055, Bostr.5022s0056, Bostr.5022s0057, Bostr.5022s0058, Bostr.5022s0059, Bostr.5022s0064, Bostr.5022s0066, Bostr.5022s0070, Bostr.5022s0077, Bostr.5022s0079, Bostr.5022s0081, Bostr.5022s0082, Bostr.5022s0083, Bostr.5022s0085, Bostr.5022s0089, Bostr.5022s0090, Bostr.5022s0092, Bostr.5022s0096, Bostr.5022s0097, Bostr.5022s0105, Bostr.5022s0111,
Bostr.5022s0112, Bostr.5022s0113, Bostr.5022s0119, Bostr.5022s0122, Bostr.5022s0123, Bostr.5022s0128, Bostr.5022s0134, Bostr.5022s0136, Bostr.5022s0138, Bostr.5022s0139, Bostr.5022s0142, Bostr.5022s0153, Bostr.5022s0159, Bostr.5022s0161, Bostr.5022s0162, Bostr.5024s0001, Bostr.5055s0001, Bostr.5150s0001, Bostr.5224s0004, Bostr.5224s0011, Bostr.5224s0017, Bostr.5224s0018, Bostr.5224s0020, Bostr.5224s0025, Bostr.5241s0001,
Bostr.5325s0009, Bostr.5325s0012, Bostr.5325s0014, Bostr.5325s0016, Bostr.5325s0019, Bostr.5325s0022, Bostr.5325s0027, Bostr.5325s0028, Bostr.5325s0029, Bostr.5325s0034, Bostr.5325s0042, Bostr.5325s0043, Bostr.5325s0051, Bostr.5325s0052, Bostr.5325s0058, Bostr.5325s0059, Bostr.5325s0061, Bostr.5325s0062, Bostr.5325s0063, Bostr.5325s0064, Bostr.5325s0068, Bostr.5325s0074, Bostr.5325s0077, Bostr.5325s0078, Bostr.5325s0081,
Bostr.5325s0082, Bostr.5325s0083, Bostr.5325s0086, Bostr.5325s0088, Bostr.5325s0089, Bostr.5325s0091, Bostr.5325s0092, Bostr.5325s0094, Bostr.5325s0097, Bostr.5325s0098, Bostr.5325s0104, Bostr.5325s0105, Bostr.5325s0111, Bostr.5325s0112, Bostr.5325s0115, Bostr.5325s0116, Bostr.5325s0118, Bostr.5325s0120, Bostr.5325s0121, Bostr.5325s0125, Bostr.5325s0126, Bostr.5325s0127, Bostr.5325s0128, Bostr.5325s0129, Bostr.5325s0139
